Proline biosynthesis in Citrobacter freundii CFNIH1

Genome GCA_000648515.1 (Gammaproteobacteria); 3 of 4 orthologous groups present.

- ProB, Glutamate 5-kinase (COG0263; EC 2.7.2.11): CFNIH1_11125 (AHY12041.1, 367 aa)
- ProA, Gamma-glutamyl phosphate reductase (COG0014; EC 1.2.1.41): CFNIH1_11130 (AHY12042.1, 416 aa)
- ProC, Pyrroline-5-carboxylate reductase (COG0345; EC 1.5.1.2): CFNIH1_11995 (AHY12206.1, 269 aa)
Not found in this genome: OCDMu (COG2423)
